Lipopolysaccharide Biosynthesis / Recycling in Marininema halotolerans DSM 45789
Subsystem of EMBL GEMs Marininema halotolerans DSM 45789, a genome-scale metabolic model of Marininema halotolerans DSM 45789. It holds 4 reactions.
The model file names no subsystems; reactions are grouped by the subsystem or pathway that their identifiers have in BiGG, VMH, KEGG or MetaCyc, so a group may be only a fragment of its pathway.

1. Galactosyltransferase LPS O antigen biosynthesis (OGLT)
   Undecaprenyl phosphate + UDPgalactose => UMP + Undecaprenyl-diphosphate-galactose  (cytosol)

2. Rhamnosyl transferase LPS O antigen biosynthesis (ORLT)
   DTDP-L-rhamnose + Undecaprenyl-diphosphate-galactose => DTDP + H+ + Undecaprenyl-diphosphate-galactose-rhamnose  (cytosol)

3. Mannosyl transferase LPS O antigen biosynthesis (OMLT)
   GDP-D-mannose + Undecaprenyl-diphosphate-galactose-rhamnose => GDP + H+ + Undecaprenyl-diphosphate-galactose-rhamnose-mannose  (cytosol)

4. Abequosyl transferase LPS O antigen biosynthesis (OALT)
   Undecaprenyl-diphosphate-galactose-rhamnose-mannose + CDP-abequose => CDP + H+ + Undecaprenyl diphosphate galactose-rhamnose-mannose-abequose  (cytosol)